Organism: Necator americanus. Proteins placed by automatic annotation (unreviewed entries).

Sub-pathway: acetoacetate and fumarate from L-phenylalanine
Step 6 of 6: fumarylacetoacetase (EC 3.7.1.2). Genes: NECAME_18670 (W2STL6), NECAME_01821 (W2TPT5)
  4-fumarylacetoacetate + H2O = acetoacetate + fumarate + H(+) [RHEA:10244]

Not placed at a step:
Other members. Genes: NECAME_01067 (W2SKC1), NECAME_01066 (W2SKN2)

Pathway: L-phenylalanine degradation (amino-acid degradation) in Necator americanus.
